1,4-dihydroxy-2-naphthoate biosynthesis in Paracoccus salipaludis

Class: Quinol/quinone metabolism. Proteins placed by automatic annotation (unreviewed entries).

Sub-pathway: 1,4-dihydroxy-2-naphthoate from chorismate
Step 6 of 7: 1,4-dihydroxy-2-naphthoyl-CoA synthase (EC 4.1.3.36). Genes: menB (CK240_14445, A0A2A2GHE4)
  2-succinylbenzoyl-CoA + H(+) = 1,4-dihydroxy-2-naphthoyl-CoA + H2O [RHEA:26562]
